# Secondary metabolism > terpenoids > mevalonate pathway > phosphomevalonate kinase

Organism: Arabidopsis thaliana
Source: MapMan bin assignment (MapMan store resource 532)

Genes assigned to this bin (1):
- AT1G31910 (GHMP kinase family protein)

Identifier: 9.1.1.5
Parent bin: Secondary metabolism > terpenoids > mevalonate pathway
